# Photosynthesis > photophosphorylation > photosystem II > PS-II complex > oxygen-evolving center (OEC) extrinsic components

Organism: Acer truncatum
Source: MapMan bin assignment (PLAZA 5.0)

Photosynthesis > photophosphorylation > photosystem II > PS-II complex > oxygen-evolving center (OEC) extrinsic components > component OEC33/PsbO (1):
Atru.chr3.477

Photosynthesis > photophosphorylation > photosystem II > PS-II complex > oxygen-evolving center (OEC) extrinsic components > component OEC23/PsbP (1):
Atru.chr6.2016

Identifier: 1.1.1.2.2
Parent bin: Photosynthesis > photophosphorylation > photosystem II > PS-II complex
Child terms with annotated genes: Photosynthesis > photophosphorylation > photosystem II > PS-II complex > oxygen-evolving center (OEC) extrinsic components > component OEC33/PsbO (1); Photosynthesis > photophosphorylation > photosystem II > PS-II complex > oxygen-evolving center (OEC) extrinsic components > component OEC23/PsbP (1)
